Nucleotide excision repair - Paralysiella testudinis
KEGG pathway ptes03420
Organism: Paralysiella testudinis (Prokaryotes > Bacteria > Betaproteobacteria > Paralysiella)
Projected from a reference pathway through KEGG orthologs, so not all of it need apply to this organism.
Class: Genetic Information Processing > Replication and repair

Nucleotide excision repair (NER) is a mechanism to recognize and repair bulky DNA damage caused by compounds, environmental carcinogens, and exposure to UV-light. In humans hereditary defects in the NER pathway are linked to at least three diseases: xeroderma pigmentosum (XP), Cockayne syndrome (CS), and trichothiodystrophy (TTD). The repair of damaged DNA involves at least 30 polypeptides within two different sub-pathways of NER known as transcription-coupled repair (TCR-NER) and global genome repair (GGR-NER). TCR refers to the expedited repair of lesions located in the actively transcribed strand of genes by RNA polymerase II (RNAP II). In GGR-NER the first step of damage recognition involves XPC-hHR23B complex together with XPE complex (in prokaryotes, uvrAB complex). The following steps of GGR-NER and TCR-NER are similar.

Genes
  mfd (JQU52_07755): transcription-repair coupling factor [K03723; EC 5.6.2.4]
  uvrA (JQU52_08635): excinuclease ABC subunit UvrA [K03701]
  uvrB (JQU52_14420): excinuclease ABC subunit B [K03702]
  uvrC (JQU52_01885): excinuclease ABC subunit UvrC [K03703]
  JQU52_03035: UvrD-helicase domain-containing protein [K03657; EC 5.6.2.4]
  polA (JQU52_11255): DNA polymerase I [K02335; EC 2.7.7.7]
  ligA (JQU52_05865): NAD-dependent DNA ligase LigA [K01972; EC 6.5.1.2]
